Transport in Tenacibaculum mesophilum DSM 13764
Subsystem of EMBL GEMs Tenacibaculum mesophilum DSM 13764, a genome-scale metabolic model of Tenacibaculum mesophilum DSM 13764. It holds 33 reactions and 19 genes.
The model file names no subsystems; reactions are grouped by the subsystem or pathway that their identifiers have in BiGG, VMH, KEGG or MetaCyc, so a group may be only a fragment of its pathway.

1. Adenosine transport in via proton symport
   Adenosine [extracellular space] + H+ [extracellular space] => Adenosine [cytosol] + H+ [cytosol]
   Genes: F9Y86_RS05990 [WP_073182573_1]

2. L aspartate reversible transport via proton symport
   L-Aspartate [extracellular space] + H+ [extracellular space] <=> L-Aspartate [cytosol] + H+ [cytosol]
   Genes: F9Y86_RS14050 [WP_047789045_1]

3. Beta Alanine transport in via proton symport
   Beta-Alanine [extracellular space] + H+ [extracellular space] => Beta-Alanine [cytosol] + H+ [cytosol]
   Genes: F9Y86_RS13005 [WP_073181233_1]

4. Cadminum transport out via antiport
   Cadmium [cytosol] + H+ [extracellular space] + Potassium [extracellular space] => H+ [cytosol] + Potassium [cytosol] + Cadmium [extracellular space]
   Genes: F9Y86_RS03335 [WP_073184774_1]

5. Citrulline reversible transport via proton symport
   H+ [extracellular space] + L-Citrulline [extracellular space] <=> L-Citrulline [cytosol] + H+ [cytosol]

6. Citrate transport in via Ni complex
   Citrate [extracellular space] + H+ [extracellular space] + Nickel [extracellular space] => Citrate [cytosol] + H+ [cytosol] + Nickel [cytosol]

7. Cobalt (Co+2) transport via diffusion (extracellular to cytoplasm)
   Co2+ [cytosol] <=> Co2+ [extracellular space]
   Genes: corA [WP_073181574_1]

8. Copper export via ATPase, EC 3.6.3.4
   ATP [cytosol] + Cu2+ [cytosol] + H2O [cytosol] => ADP [cytosol] + H+ [cytosol] + Phosphate [cytosol] + Cu2+ [extracellular space]
   Genes: F9Y86_RS12315 [WP_073181382_1] or F9Y86_RS03870 [WP_073184507_1]

9. Cytidine transport in via proton symport
   Cytidine [extracellular space] + H+ [extracellular space] => Cytidine [cytosol] + H+ [cytosol]
   Genes: F9Y86_RS05990 [WP_073182573_1]

10. D-alanine transport via proton symport
   D-Alanine [extracellular space] + H+ [extracellular space] <=> D-Alanine [cytosol] + H+ [cytosol]
   Genes: F9Y86_RS06850 [WP_073182466_1]

11. D-serine transport via proton symport
   H+ [extracellular space] + D-Serine [extracellular space] <=> H+ [cytosol] + D-Serine [cytosol]
   Genes: F9Y86_RS06850 [WP_073182466_1]

12. Iron (II) transport via ABC system
   ATP [cytosol] + H2O [cytosol] + Fe2+ [extracellular space] => ADP [cytosol] + Fe2+ [cytosol] + H+ [cytosol] + Phosphate [cytosol]
   Genes: feoB [WP_047787962_1] or era [WP_073181948_1]

13. Galactitol transport via PEP:Pyr PTS
   Phosphoenolpyruvate [cytosol] + Galactitol [extracellular space] => Galactitol 1-phosphate [cytosol] + Pyruvate [cytosol]

14. L glutamate transport via proton symport  reversible
   L-Glutamate [extracellular space] + H+ [extracellular space] <=> L-Glutamate [cytosol] + H+ [cytosol]
   Genes: F9Y86_RS14050 [WP_047789045_1]

15. Na+/glutamate symport
   L-Glutamate [extracellular space] + Sodium [extracellular space] => L-Glutamate [cytosol] + Sodium [cytosol]
   Genes: F9Y86_RS14050 [WP_047789045_1]

16. Glycine betaine transport via proton symport, reversible
   Glycine betaine [extracellular space] + H+ [extracellular space] <=> Glycine betaine [cytosol] + H+ [cytosol]
   Genes: F9Y86_RS09425 [WP_073182126_1]

17. Hexadecanoate transport via proton symport
   H+ [periplasm] + Hexadecanoate (n-C16:0) [periplasm] => H+ [cytosol] + Hexadecanoate (n-C16:0) [cytosol]
   Genes: F9Y86_RS13340 [WP_073182627_1]

18. L histidine reversible transport via proton symport
   H+ [extracellular space] + L-Histidine [extracellular space] <=> H+ [cytosol] + L-Histidine [cytosol]
   Genes: F9Y86_RS13005 [WP_073181233_1]

19. Ydroxyphenylacetate transport in via proton symporter
   H+ [extracellular space] + 4-Hydroxyphenylacetate [extracellular space] <=> H+ [cytosol] + 4-Hydroxyphenylacetate [cytosol]

20. L isoleucine reversible transport via proton symport
   H+ [extracellular space] + L-Isoleucine [extracellular space] <=> H+ [cytosol] + L-Isoleucine [cytosol]
   Genes: brnQ [WP_073182292_1]

21. Potassium transport via uniport (facilitated diffusion)
   Potassium [extracellular space] => Potassium [cytosol]
   Genes: F9Y86_RS00645 [WP_082118625_1]

22. L leucine reversible transport via proton symport
   H+ [extracellular space] + L-Leucine [extracellular space] <=> H+ [cytosol] + L-Leucine [cytosol]
   Genes: brnQ [WP_073182292_1]

23. L lysine transport out via proton antiport reversible
   L-Lysine [cytosol] + H+ [extracellular space] => H+ [cytosol] + L-Lysine [extracellular space]
   Genes: F9Y86_RS01175 [WP_073182862_1]

24. Malate HNa lactate antiporter
   L-Lactate [cytosol] + Sodium [cytosol] + 2 H+ [extracellular space] + L-Malate [extracellular space] => 2 H+ [cytosol] + L-Malate [cytosol] + L-Lactate [extracellular space] + Sodium [extracellular space]
   Genes: nhaC [WP_047790283_1]

25. Magnesium transport in/out via permease (no H+)
   Magnesium [extracellular space] => Magnesium [cytosol]
   Genes: corA [WP_073181574_1] or mgtE [WP_073182432_1]

26. O-antigen unit (O5) translocase
   H+ [periplasm] + Undecaprenyl diphosphate galactose-rhamnose-mannose-abequose-acetyl [cytosol] => H+ [cytosol] + Undecaprenyl diphosphate galactose-rhamnose-mannose-abequose-acetyl [periplasm]

27. O-antigen unit (O5) translocase
   Undecaprenyl diphosphate galactose-rhamnose-mannose-abequose-acetyl [periplasm] => Undecaprenyl diphosphate galactose-rhamnose-mannose-abequose-acetyl [extracellular space]

28. Sulfate transport in via proton symport
   H+ [extracellular space] + Sulfate [extracellular space] => H+ [cytosol] + Sulfate [cytosol]
   Genes: F9Y86_RS06300 [WP_047788305_1] or F9Y86_RS01950 [WP_073183108_1]

29. Sulfur diffusion
   Sulfur [extracellular space] <=> Sulfur [cytosol]
   Genes: none (spontaneous)

30. Thymidine transport in via proton symport
   H+ [extracellular space] + Thymidine [extracellular space] => H+ [cytosol] + Thymidine [cytosol]
   Genes: F9Y86_RS05990 [WP_073182573_1]

31. Urate permease
   H+ [extracellular space] + Urate [extracellular space] <=> H+ [cytosol] + Urate [cytosol]

32. L valine reversible transport via proton symport
   H+ [extracellular space] + L-Valine [extracellular space] <=> H+ [cytosol] + L-Valine [cytosol]
   Genes: brnQ [WP_073182292_1]

33. Zinc transport out via antiport
   Zinc [cytosol] + H+ [extracellular space] + Potassium [extracellular space] => H+ [cytosol] + Potassium [cytosol] + Zinc [extracellular space]
   Genes: F9Y86_RS03335 [WP_073184774_1]